Propanoate metabolism in Lelliottia amnigena
Subsystem of Lelliottia_amnigena_S37_bc37_testmultiplegenomes (TheMEMOLab/SalmonMicrobialGenomeAtlas_SMGA), a genome-scale metabolic model of Lelliottia amnigena. It holds 8 reactions and 31 genes.
The model file names no subsystems; reactions are grouped by the subsystem or pathway that their identifiers have in BiGG, VMH, KEGG or MetaCyc, so a group may be only a fragment of its pathway.

1. Propionyladenylate CoA propionyltransferase, EC 6.2.1.1, 6.2.1.17
   CoA + Propinol adenylate -> H+ + AMP + Propanoyl-CoA  (cytosol)
   Genes: Lelliottia_amnigena_S37_bc37__testmultiplegenomes.RAST.CDS.1282 or Lelliottia_amnigena_S37_bc37__testmultiplegenomes.RAST.CDS.1283

2. propanoyl CoA phosphate propanoyltransferase, EC 2.3.1.-, 2.3.1.222, 2.3.1.8
   Phosphate + Propanoyl-CoA <-> CoA + Propanoyl phosphate  (cytosol)
   Genes: Lelliottia_amnigena_S37_bc37__testmultiplegenomes.RAST.CDS.5071 or Lelliottia_amnigena_S37_bc37__testmultiplegenomes.RAST.CDS.5072

3. ATP propanoate phosphotransferase, EC 2.7.2.1, 2.7.2.15
   ATP + Propionate (n-C3:0) <-> ADP + Propanoyl phosphate  (cytosol)
   Genes: Lelliottia_amnigena_S37_bc37__testmultiplegenomes.RAST.CDS.2695 or Lelliottia_amnigena_S37_bc37__testmultiplegenomes.RAST.CDS.2694

4. propanoyl CoA formate C propanoyltransferase, EC 2.3.1.-, 2.3.1.54
   CoA + 2-Oxobutanoate <-> Formate + Propanoyl-CoA  (cytosol)
   Genes: (Lelliottia_amnigena_S37_bc37__testmultiplegenomes.RAST.CDS.6411 or Lelliottia_amnigena_S37_bc37__testmultiplegenomes.RAST.CDS.6548 or Lelliottia_amnigena_S37_bc37__testmultiplegenomes.RAST.CDS.6549 or Lelliottia_amnigena_S37_bc37__testmultiplegenomes.RAST.CDS.6412 or Lelliottia_amnigena_S37_bc37__testmultiplegenomes.RAST.CDS.2698 or Lelliottia_amnigena_S37_bc37__testmultiplegenomes.RAST.CDS.2697 or Lelliottia_amnigena_S37_bc37__testmultiplegenomes.RAST.CDS.6410) or (Lelliottia_amnigena_S37_bc37__testmultiplegenomes.RAST.CDS.2698 or Lelliottia_amnigena_S37_bc37__testmultiplegenomes.RAST.CDS.2697)

5. glycerone phosphate phosphate lyase methylglyoxal forming, EC 4.2.3.3
   Dihydroxyacetone phosphate -> Phosphate + Methylglyoxal  (cytosol)
   Genes: Lelliottia_amnigena_S37_bc37__testmultiplegenomes.RAST.CDS.6634

6. R02528, EC 1.1.1.-
   H+ + NADPH + Methylglyoxal <-> NADP+ + Acetol cytosol  (cytosol)
   Genes: Lelliottia_amnigena_S37_bc37__testmultiplegenomes.RAST.CDS.6016 or Lelliottia_amnigena_S37_bc37__testmultiplegenomes.RAST.CDS.6017 or Lelliottia_amnigena_S37_bc37__testmultiplegenomes.RAST.CDS.6018

7. Propane 1 3 diol NAD plus 1 oxidoreductase, EC 1.1.1.1, 1.1.1.202
   H+ + NADH + Propanal <-> NAD+ + 1-Propanol  (cytosol)
   Genes: Lelliottia_amnigena_S37_bc37__testmultiplegenomes.RAST.CDS.1464 or Lelliottia_amnigena_S37_bc37__testmultiplegenomes.RAST.CDS.2538 or Lelliottia_amnigena_S37_bc37__testmultiplegenomes.RAST.CDS.4188 or Lelliottia_amnigena_S37_bc37__testmultiplegenomes.RAST.CDS.2996 or Lelliottia_amnigena_S37_bc37__testmultiplegenomes.RAST.CDS.2536 or Lelliottia_amnigena_S37_bc37__testmultiplegenomes.RAST.CDS.1465 or Lelliottia_amnigena_S37_bc37__testmultiplegenomes.RAST.CDS.2537 or Lelliottia_amnigena_S37_bc37__testmultiplegenomes.RAST.CDS.2997 or Lelliottia_amnigena_S37_bc37__testmultiplegenomes.RAST.CDS.4187

8. 2S 3R 3 Hydroxybutane 1 2 3 tricarboxylate hydro lyase, EC 4.2.1.99
   Methylisocitrate <-> H2O + Cis-2-Methylaconitate  (cytosol)
   Genes: Lelliottia_amnigena_S37_bc37__testmultiplegenomes.RAST.CDS.4033 or Lelliottia_amnigena_S37_bc37__testmultiplegenomes.RAST.CDS.659 or Lelliottia_amnigena_S37_bc37__testmultiplegenomes.RAST.CDS.658 or Lelliottia_amnigena_S37_bc37__testmultiplegenomes.RAST.CDS.4031 or Lelliottia_amnigena_S37_bc37__testmultiplegenomes.RAST.CDS.4032

Genes: Lelliottia_amnigena_S37_bc37__testmultiplegenomes.RAST.CDS.5071, Lelliottia_amnigena_S37_bc37__testmultiplegenomes.RAST.CDS.5072, Lelliottia_amnigena_S37_bc37__testmultiplegenomes.RAST.CDS.1282, Lelliottia_amnigena_S37_bc37__testmultiplegenomes.RAST.CDS.1283, Lelliottia_amnigena_S37_bc37__testmultiplegenomes.RAST.CDS.6634, Lelliottia_amnigena_S37_bc37__testmultiplegenomes.RAST.CDS.2695, Lelliottia_amnigena_S37_bc37__testmultiplegenomes.RAST.CDS.2694, Lelliottia_amnigena_S37_bc37__testmultiplegenomes.RAST.CDS.1464, Lelliottia_amnigena_S37_bc37__testmultiplegenomes.RAST.CDS.2538, Lelliottia_amnigena_S37_bc37__testmultiplegenomes.RAST.CDS.4188, Lelliottia_amnigena_S37_bc37__testmultiplegenomes.RAST.CDS.2996, Lelliottia_amnigena_S37_bc37__testmultiplegenomes.RAST.CDS.2536, Lelliottia_amnigena_S37_bc37__testmultiplegenomes.RAST.CDS.1465, Lelliottia_amnigena_S37_bc37__testmultiplegenomes.RAST.CDS.2537, Lelliottia_amnigena_S37_bc37__testmultiplegenomes.RAST.CDS.2997, Lelliottia_amnigena_S37_bc37__testmultiplegenomes.RAST.CDS.4187, Lelliottia_amnigena_S37_bc37__testmultiplegenomes.RAST.CDS.6016, Lelliottia_amnigena_S37_bc37__testmultiplegenomes.RAST.CDS.6017, Lelliottia_amnigena_S37_bc37__testmultiplegenomes.RAST.CDS.6018, Lelliottia_amnigena_S37_bc37__testmultiplegenomes.RAST.CDS.4033, Lelliottia_amnigena_S37_bc37__testmultiplegenomes.RAST.CDS.659, Lelliottia_amnigena_S37_bc37__testmultiplegenomes.RAST.CDS.658, Lelliottia_amnigena_S37_bc37__testmultiplegenomes.RAST.CDS.4031, Lelliottia_amnigena_S37_bc37__testmultiplegenomes.RAST.CDS.4032, Lelliottia_amnigena_S37_bc37__testmultiplegenomes.RAST.CDS.6411, Lelliottia_amnigena_S37_bc37__testmultiplegenomes.RAST.CDS.6548, Lelliottia_amnigena_S37_bc37__testmultiplegenomes.RAST.CDS.6549, Lelliottia_amnigena_S37_bc37__testmultiplegenomes.RAST.CDS.6412, Lelliottia_amnigena_S37_bc37__testmultiplegenomes.RAST.CDS.2698, Lelliottia_amnigena_S37_bc37__testmultiplegenomes.RAST.CDS.2697, Lelliottia_amnigena_S37_bc37__testmultiplegenomes.RAST.CDS.6410